Thiamine diphosphate biosynthesis in Acinetobacter baumannii

Class: Cofactor biosynthesis. Proteins placed by automatic annotation (unreviewed entries).

Sub-pathway: 4-methyl-5-(2-phosphoethyl)-thiazole from 5-(2-hydroxyethyl)-4-methylthiazole
Step 1 of 1: hydroxyethylthiazole kinase (EC 2.7.1.50). Genes: thiM (ABUW_1627, A0A0D5YGD8)
  5-(2-hydroxyethyl)-4-methylthiazole + ATP = 4-methyl-5-(2-phosphooxyethyl)-thiazole + ADP + H(+) [RHEA:24212]

Sub-pathway: thiamine phosphate from 4-amino-2-methyl-5-diphosphomethylpyrimidine and 4-methyl-5-(2-phosphoethyl)-thiazole
Step 1 of 1: thiamine phosphate synthase (EC 2.5.1.3). Genes: thiE (ABUW_1097, A0A0D5YFT7)
  2-[(2R,5Z)-2-carboxy-4-methylthiazol-5(2H)-ylidene]ethyl phosphate + 4-amino-2-methyl-5-(diphosphooxymethyl)pyrimidine + 2 H(+) = thiamine phosphate + CO2 + diphosphate [RHEA:47844]
  2-(2-carboxy-4-methylthiazol-5-yl)ethyl phosphate + 4-amino-2-methyl-5-(diphosphooxymethyl)pyrimidine + 2 H(+) = thiamine phosphate + CO2 + diphosphate [RHEA:47848]
  4-methyl-5-(2-phosphooxyethyl)-thiazole + 4-amino-2-methyl-5-(diphosphooxymethyl)pyrimidine + H(+) = thiamine phosphate + diphosphate [RHEA:22328]

Sub-pathway: thiamine diphosphate from thiamine phosphate
Step 1 of 1: thiamine-phosphate kinase (EC 2.7.4.16). Genes: thiL (ABUW_0092, A0A0D5YC82)
  thiamine phosphate + ATP = thiamine diphosphate + ADP [RHEA:15913]

Not placed at a step:
Member: phosphomethylpyrimidine synthase (EC 4.1.99.17). Genes: thiC (ABUW_3624, V5VHI6)
  5-amino-1-(5-phospho-beta-D-ribosyl)imidazole + S-adenosyl-L-methionine = 4-amino-2-methyl-5-(phosphooxymethyl)pyrimidine + CO + 5'-deoxyadenosine + formate + L-methionine + 3 H(+) [RHEA:24840]
Member: thiazole synthase (EC 2.8.1.10). Genes: thiG (ABUW_1372, V5VBR0)
  [ThiS sulfur-carrier protein]-C-terminal-Gly-aminoethanethioate + 2-iminoacetate + 1-deoxy-D-xylulose 5-phosphate = [ThiS sulfur-carrier protein]-C-terminal Gly-Gly + 2-[(2R,5Z)-2-carboxy-4-methylthiazol-5(2H)-ylidene]ethyl phosphate + 2 H2O + H(+) [RHEA:26297]
Member: aminopyrimidine aminohydrolase (EC 3.5.99.2). Genes: ABUW_0194 (V5VAH9)
  4-amino-5-aminomethyl-2-methylpyrimidine + H2O = 4-amino-5-hydroxymethyl-2-methylpyrimidine + NH4(+) [RHEA:31799]
  thiamine + H2O = 5-(2-hydroxyethyl)-4-methylthiazole + 4-amino-5-hydroxymethyl-2-methylpyrimidine + H(+) [RHEA:17509]
Other members. Genes: thiD (ABUW_3105, A0A059ZJ96), thiL (GNY86_12790, A0A6I4HNJ8)
